CDP-diacylglycerol biosynthesis in Sphaerobolus stellatus SS14

Class: Phospholipid metabolism. Proteins placed by automatic annotation (unreviewed entries).

Sub-pathway: CDP-diacylglycerol from sn-glycerol 3-phosphate
Step 3 of 3: phosphatidate cytidylyltransferase (EC 2.7.7.41). Genes: M422DRAFT_196119 (A0A0C9TN46), M422DRAFT_174406 (A0A0C9U9Y5)
  a 1,2-diacyl-sn-glycero-3-phosphate + CTP + H(+) = a CDP-1,2-diacyl-sn-glycerol + diphosphate [RHEA:16229]
